3-deoxy-D-manno-octulosonate biosynthesis in Grimontia indica

Class: Carbohydrate biosynthesis. Proteins placed by automatic annotation (unreviewed entries).

Sub-pathway: 3-deoxy-D-manno-octulosonate from D-ribulose 5-phosphate
Step 2 of 3: 3-deoxy-8-phosphooctulonate synthase (EC 2.5.1.55). Genes: kdsA (D515_04462, R1GM29)
  D-arabinose 5-phosphate + phosphoenolpyruvate + H2O = 3-deoxy-alpha-D-manno-2-octulosonate-8-phosphate + phosphate [RHEA:14053]
